aln
Organism: Drosophila melanogaster

Ligands in cell-cell communication lists:
1. BthD (Selenoprotein BthD): listed by FlyPhoneDB2; other; low rank; prediction